Cre12.g521150 targets
Chlamydomonas reinhardtii, PlantRegMap

Method: promoter scan with the factor's binding motif, no further support

Genes with the motif in their promoter (256):
Cre01.g000200 Cre01.g000550 Cre01.g001000 Cre01.g003250 Cre01.g005600 Cre01.g009325 Cre01.g020264 Cre01.g020575 Cre01.g022600 Cre01.g024601 Cre01.g031050 Cre01.g035250 Cre01.g035800 Cre01.g045450 Cre01.g045500 Cre01.g045600 Cre01.g046850 Cre01.g050350 Cre01.g050400 Cre01.g054433 Cre01.g055050 Cre01.g055100 Cre02.g073650 Cre02.g075950 Cre02.g075994
Cre02.g076500 Cre02.g076750 Cre02.g080650 Cre02.g088400 Cre02.g089650 Cre02.g093401 Cre02.g093450 Cre02.g093750 Cre02.g093800 Cre02.g095032 Cre02.g095132 Cre02.g096551 Cre02.g096601 Cre02.g112333 Cre02.g112400 Cre02.g117050 Cre02.g117650 Cre02.g120150 Cre02.g120200 Cre02.g141286 Cre02.g142967 Cre02.g143187 Cre02.g144252 Cre02.g144750 Cre03.g145347
Cre03.g157650 Cre03.g162500 Cre03.g170500 Cre03.g170550 Cre03.g170601 Cre03.g176500 Cre03.g195100 Cre03.g197900 Cre03.g203200 Cre03.g203300 Cre03.g203905 Cre03.g204017 Cre04.g213761 Cre04.g217200 Cre04.g217300 Cre04.g220000 Cre04.g221100 Cre04.g223100 Cre04.g225450 Cre04.g225500 Cre04.g226650 Cre04.g227450 Cre04.g232202 Cre04.g232303 Cre05.g238374
Cre05.g239978 Cre05.g246100 Cre05.g247700 Cre05.g247851 Cre06.g254350 Cre06.g254400 Cre06.g258363 Cre06.g266900 Cre06.g272000 Cre06.g276250 Cre06.g276300 Cre06.g276371 Cre06.g276400 Cre06.g280227 Cre06.g285451 Cre06.g285500 Cre06.g286250 Cre06.g286300 Cre06.g287700 Cre06.g290450 Cre06.g293400 Cre06.g295350 Cre06.g302600 Cre06.g310850 Cre07.g317201
Cre07.g319600 Cre07.g322350 Cre07.g325740 Cre07.g325754 Cre07.g330350 Cre07.g332084 Cre07.g332901 Cre07.g335100 Cre07.g339150 Cre07.g341750 Cre07.g344800 Cre07.g347600 Cre07.g352450 Cre07.g356550 Cre08.g358126 Cre08.g358150 Cre08.g358400 Cre08.g358567 Cre08.g373150 Cre08.g373369 Cre08.g373436 Cre08.g374750 Cre08.g374800 Cre08.g383150 Cre08.g383200
Cre08.g383750 Cre09.g386743 Cre09.g388023 Cre09.g388500 Cre09.g390000 Cre09.g390050 Cre09.g390541 Cre09.g391600 Cre09.g391753 Cre09.g393850 Cre09.g396600 Cre09.g397052 Cre09.g404900 Cre09.g407950 Cre09.g415900 Cre09.g417076 Cre09.g417100 Cre10.g417675 Cre10.g420550 Cre10.g420551 Cre10.g421050 Cre10.g421100 Cre10.g426152 Cre10.g428525 Cre10.g435050
Cre10.g437150 Cre10.g444044 Cre10.g450050 Cre10.g450100 Cre10.g450700 Cre10.g456420 Cre10.g456440 Cre10.g458400 Cre10.g461150 Cre10.g465757 Cre10.g466900 Cre11.g467534 Cre11.g467538 Cre11.g467569 Cre11.g467578 Cre11.g467769 Cre11.g479150 Cre11.g483301 Cre12.g484150 Cre12.g484200 Cre12.g490800 Cre12.g491150 Cre12.g492300 Cre12.g499050 Cre12.g499150
Cre12.g499152 Cre12.g506550 Cre12.g507000 Cre12.g512450 Cre12.g519651 Cre12.g521336 Cre12.g521500 Cre12.g525150 Cre12.g525200 Cre12.g533426 Cre12.g536200 Cre12.g540550 Cre12.g540650 Cre12.g542300 Cre12.g542350 Cre12.g546000 Cre12.g546050 Cre12.g559600 Cre13.g561850 Cre13.g563400 Cre13.g563450 Cre13.g564151 Cre13.g564200 Cre13.g565311 Cre13.g565700
Cre13.g567626 Cre13.g573250 Cre13.g576100 Cre13.g576700 Cre13.g579582 Cre13.g579598 Cre13.g579976 Cre13.g580000 Cre13.g580450 Cre13.g581050 Cre13.g597676 Cre13.g603350 Cre13.g603400 Cre13.g605100 Cre13.g605500 Cre13.g607150 Cre14.g615500 Cre14.g620900 Cre14.g623700 Cre15.g637315 Cre16.g651150 Cre16.g652650 Cre16.g652700 Cre16.g654450 Cre16.g658350
Cre16.g660100 Cre16.g662750 Cre16.g671800 Cre16.g674100 Cre16.g677429 Cre16.g679800 Cre16.g680700 Cre16.g681051 Cre16.g686300 Cre16.g689201 Cre16.g689766 Cre16.g692000 Cre16.g694700 Cre16.g694950 Cre17.g696450 Cre17.g696800 Cre17.g706350 Cre17.g713200 Cre17.g713260 Cre17.g713305 Cre17.g717500 Cre17.g734300 Cre17.g737850 Cre17.g738900 Cre17.g742800
Cre17.g743130 Cre17.g743997 Cre17.g745997 Cre21.g752197 Cre26.g756597 Cre32.g758697
